Organism: Prevotella dentalis DSM 3688. Proteins placed by automatic annotation (unreviewed entries).

Sub-pathway: S-adenosyl-L-methionine from L-methionine
Step 1 of 1: methionine adenosyltransferase (EC 2.5.1.6). Genes: metK (Prede_1329, F9D2X4)
  L-methionine + ATP + H2O = S-adenosyl-L-methionine + phosphate + diphosphate [RHEA:21080]

Pathway: S-adenosyl-L-methionine biosynthesis (amino-acid biosynthesis) in Prevotella dentalis DSM 3688.
